Organism: Ceratophyllum demersum
Source: MapMan bin assignment (PLAZA 5.0)

Catalytic component POL2/POLE1 (3):
CDE02G3060, CDE02G3272, CDE02G3768

Non-catalytic component Dpb2 (2):
CDE04G1443 CDE04G2185

Non-catalytic component Dpb4 (1):
CDE08G1389

MapMan bin: Cell cycle organisation > DNA replication > elongation > DNA polymerase epsilon complex
Identifier: 13.2.3.3
Parent bin: Cell cycle organisation > DNA replication > elongation
Child terms with annotated genes: Cell cycle organisation > DNA replication > elongation > DNA polymerase epsilon complex > catalytic component POL2/POLE1 (3); Cell cycle organisation > DNA replication > elongation > DNA polymerase epsilon complex > non-catalytic component Dpb2 (2); Cell cycle organisation > DNA replication > elongation > DNA polymerase epsilon complex > non-catalytic component Dpb4 (1)
